Pathway: Phosphotransferase system (PTS) - Parelusimicrobium proximum
KEGG pathway pprx02060
Organism: Parelusimicrobium proximum (Prokaryotes > Bacteria > Elusimicrobiota > Parelusimicrobium)
Projected from a reference pathway through KEGG orthologs, so not all of it need apply to this organism.
Only part of this genome's gene assignments is listed here.
Class: Environmental Information Processing > Membrane transport

## Interactions and regulation (reference wiring, genes placed by orthology)
  Key: -> activation, -| inhibition, => induced expression, =| repressed expression, --- binding, -+- dissociation, ..> indirect effect, -/- lost interaction, ... state change.
  Fructoselysine/Glucoselysine is linked to Dip518_001061 [gfrD] (relation type not given)
  Dip518_001061 [gfrD] is linked to Fructoselysine 6-phosphate/Glucoselysine-6-phosphate (relation type not given)

## Genes
  Dip518_001061: PTS system protein [K19509]
